L-tyrosine biosynthesis in Pseudoalteromonas phenolica

Class: Amino-acid biosynthesis. Proteins placed by automatic annotation (unreviewed entries).

Other members. Genes: PP2015_2505 (A0A0S2K4K3)
